cis-zeatin biosynthesis

Organism: Salvia miltiorrhiza Bunge
Source: RedsageCyc enzyme list, placed on PMN pathways by enzyme name (computationally predicted pathway/genome database)

Identifier: PWY-2781
Synonyms: cis-cytokinins biosynthesis; tRNA-dependent cytokinin biosynthesis
Pathway class: Cytokinin Biosynthesis
Linked pathways: cis-zeatin -> cytokinin-O-glucosides biosynthesis; prenyl diphosphate -> mevalonate pathway I
Evidence in the reference record: experimental
References: PMID 14726522, 11999372

Summary (from the reference record of this pathway):
General Information: cytokinins have profound physiological roles in plants, e.g. promotion of cell division, release of lateral buds from apical dominance, and delay of senescence. The biological activity of cytokinins have long been studied. However, the uncertainty persists as to how different classes of cytokinins play different roles in plant development. The main form of cytokinin in plant cytoplasmic prenylated-tRNAs is cis-zeatin. Although cis-zeatins can sometimes be found in plants in the tRNA-free form [PMID 12228609], and even be the predominant form of cytokinins in the species Cicer arietinum [PMID 9701607], the physiological relevance of cis-hydroxylated cytokinins remains unclear. Indeed, in plants, it has been shown that cis-cytokinins have only low activity. The most biologically-relevant cytokinins have a trans-hydroxylated N6 side-chain. With the uncovered existence of a zeatin cis-trans isomerase [PMID 12231873] came the postulate that cis-type cytokinins could contribute to the synthesis of trans-type cytokinins. This possibility is however thought to be improbable [PMID 14726522]. In Arabidopsis thaliana the trans-type cytokinins are synthesized in plastids from DMAPP precursors originating from the plastidic methylerythritol (MEP) pathway (see trans-zeatin biosynthesis), conversely the cis-type cytokinins are synthesized through prenylation of tRNA molecules in the cytosol using DMAPP precursors originating from the cytosolic mevalonate (MVA) pathway. Key Notes on the Enzymes: so far only one enzyme has been characterized for the tRNA-dependent cytokinin biosynthesis in Arabidopsis. The tRNA isopentenyltransferase activity of the enzyme encoded by IPT2 was demonstrated by heterologous expression of the gene in yeast [PMID 11999372]. To date no enzyme able to catalyze the stereo-specific hydroxylation of the isoprene side chain has been found and it is not known whether this hydroxylation step occurs after pentenylation of the tRNA adenine using DMAPP as a substrate or whether an hydroxylated analogue of DMAPP could give cis-zeatin-tRNA directly [PMID 11999372].

Reaction steps:
1. prenyl diphosphate + an adenosine37 in tRNA => N6-(3-methylbut-2-en-1-yl)-adenosine37 in tRNA + diphosphate (EC 2.5.1.75; RXN0-6274)
   enzyme: tRNA dimethylallyltransferase, encoded by SMIL_00014424, SMIL_00023858, SMIL_00006148, SMIL_00012235
2. N6-(3-methylbut-2-en-1-yl)-adenosine37 in tRNA + dioxygen + a reduced two electron carrier => cis-hydroxy-prenyl-tRNA + H2O + an oxidized electron carrier (RXN-4544)
   no enzyme is linked to this step in the database
3. cis-hydroxy-prenyl-tRNA => cis-zeatin riboside monophosphate (RXN-4545)
   no enzyme is linked to this step in the database
4. cis-zeatin riboside monophosphate + H2O => cis-zeatin riboside + phosphate (RXN-4542)
   no enzyme is linked to this step in the database
5. cis-zeatin riboside + H2O => D-ribofuranose + cis-zeatin (RXN-4541)
   no enzyme is linked to this step in the database

Genes (4): SMIL_00014424, SMIL_00023858, SMIL_00006148, SMIL_00012235
